PlantSEED subsystem: Tyrosine and phenylalanine metabolism

Organism: Eutrema salsugineum. PlantSEED functional roles with their genes and reactions; genes were assigned by protein similarity to curated Arabidopsis enzymes.

Aspartate aminotransferase (EC 2.6.1.1)
  genes: Thhalv10013703m, Thhalv10016910m, Thhalv10017723m, Thhalv10016690m, Thhalv10016781m, Thhalv10017805m, Thhalv10017631m, Thhalv10015824m, Thhalv10023500m, Thhalv10013515m, Thhalv10025142m, Thhalv10000093m
  2-Oxoglutarate + L-Tyrosine <=> L-Glutamate + p-hydroxyphenylpyruvate
  2-Oxoglutarate + L-Phenylalanine <=> L-Glutamate + Phenylpyruvate
  2-Oxoglutarate + L-Aspartate <=> L-Glutamate + Oxaloacetate
Histidinol-phosphate aminotransferase (EC 2.6.1.9)
  genes: Thhalv10007345m
  2-Oxoglutarate + L-histidinol-phosphate <=> L-Glutamate + imidazole acetol-phosphate
  2-Oxoglutarate + L-Tyrosine <=> L-Glutamate + p-hydroxyphenylpyruvate
Glutamate--prephenate aminotransferase (EC 2.6.1.79)
  genes: Thhalv10000093m
  2-Oxoglutarate + Pretyrosine <=> L-Glutamate + Prephenate
Prephenate dehydratase (EC 4.2.1.51)
  genes: Thhalv10007886m, Thhalv10020951m
  H+ + Prephenate => H2O + CO2 + Phenylpyruvate
Tyrosine aminotransferase (EC 2.6.1.5)
  genes: Thhalv10004290m, Thhalv10002017m, Thhalv10000482m, Thhalv10000170m, Thhalv10000557m, Thhalv10000548m, Thhalv10013642m
  2-Oxoglutarate + L-Tyrosine <=> L-Glutamate + p-hydroxyphenylpyruvate
Arogenate dehydratase (EC 4.2.1.91)
  genes: Thhalv10016681m, Thhalv10007886m, Thhalv10020951m, Thhalv10016085m, Thhalv10003028m
  H+ + Pretyrosine => H2O + CO2 + L-Phenylalanine
Arogenate dehydrogenase (EC 1.3.1.78)
  genes: Thhalv10008067m, Thhalv10020287m
  NADP + Pretyrosine => NADPH + CO2 + L-Tyrosine
Chorismate mutase III (EC 5.4.99.5)
  genes: Thhalv10014419m, Thhalv10004549m, Thhalv10018909m
  Chorismate => Prephenate

Class: Amino acids

MetaCyc pathways covered: L-tyrosine biosynthesis II; L-phenylalanine biosynthesis II; L-tyrosine biosynthesis I